Carotenoid biosynthesis - Chlorobium phaeovibrioides
KEGG pathway pvi00906
Organism: Chlorobium phaeovibrioides (Prokaryotes > Bacteria > Chlorobiota > Chlorobium)
The steps and any description are KEGG's general ones. This genome's genes are matched to them by orthology.
Class: Metabolism > Metabolism of terpenoids and polyketides

[Lycopene biosynthesis, geranylgeranyl-PP => lycopene (module M00097, partly present)]
1. Geranylgeranyl diphosphate => Prephytoene diphosphate. 2 Geranylgeranyl diphosphate <=> Diphosphate + Prephytoene diphosphate (R02065, EC 2.5.1.32). Catalysed by 15-cis-phytoene synthase: Cvib_0699.
2. Prephytoene diphosphate => 15-cis-Phytoene. Prephytoene diphosphate <=> Diphosphate + 15-cis-Phytoene (R04218, EC 2.5.1.32). Catalysed by 15-cis-phytoene synthase: Cvib_0699.
3. 15-cis-Phytoene => 15,9'-dicis-Phytofluene. 15-cis-Phytoene + Plastoquinone <=> 15,9'-dicis-Phytofluene + Plastoquinol (R09653, EC 1.3.5.5). Catalysed by 15-cis-phytoene desaturase: Cvib_1032.
4. 15,9'-dicis-Phytofluene => 9,15,9'-tricis-zeta-Carotene. 15,9'-dicis-Phytofluene + Plastoquinone <=> 9,15,9'-tricis-zeta-Carotene + Plastoquinol (R09654, EC 1.3.5.5). Catalysed by 15-cis-phytoene desaturase: Cvib_1032.
5. 9,15,9'-tricis-zeta-Carotene => 9,9'-dicis-zeta-Carotene. Reaction R09655. No gene is listed for this step.
6. 9,9'-dicis-zeta-Carotene => 7,9,9'-tricis-Neurosporene. 9,9'-dicis-zeta-Carotene + Quinone <=> 7,9,9'-tricis-Neurosporene + Hydroquinone (R09656, EC 1.3.5.6). Catalysed by zeta-carotene desaturase: Cvib_1233.
7. 7,9,9'-tricis-Neurosporene => 7,9,7',9'-tetracis-Lycopene. 7,9,9'-tricis-Neurosporene + Quinone <=> 7,9,7',9'-tetracis-Lycopene + Hydroquinone (R09658, EC 1.3.5.6). Catalysed by zeta-carotene desaturase: Cvib_1233.
8. 7,9,7',9'-tetracis-Lycopene <=> Lycopene (R07512, EC 5.2.1.13). Catalysed by prolycopene isomerase: Cvib_1153.
9. From the product of step 2: 15-cis-Phytoene => all-trans-Phytofluene. Reaction R09692. No gene is listed for this step.
10. all-trans-Phytofluene => all-trans-zeta-Carotene. all-trans-Phytofluene + Acceptor <=> all-trans-zeta-Carotene + Reduced acceptor (R04787, EC 1.3.5.5). Catalysed by 15-cis-phytoene desaturase: Cvib_1032.
11. all-trans-zeta-Carotene => all-trans-Neurosporene. all-trans-zeta-Carotene + Reduced acceptor + Oxygen <=> all-trans-Neurosporene + 2 H2O + Acceptor (R04798, EC 1.3.5.6). Catalysed by zeta-carotene desaturase: Cvib_1233.
12. all-trans-Neurosporene => Lycopene. all-trans-Neurosporene + Reduced acceptor + Oxygen <=> Lycopene + Acceptor + 2 H2O (R04800, EC 1.3.5.6). Catalysed by zeta-carotene desaturase: Cvib_1233.

[Zeaxanthin biosynthesis, lycopene => beta-carotene => zeaxanthin (module M01045, partly present)]
1. Lycopene <=> gamma-Carotene (R05341, EC 5.5.1.19). Catalysed by lycopene cyclase CruA: Cvib_1484.
2. gamma-Carotene <=> beta-Carotene (R03824, EC 5.5.1.19). Catalysed by lycopene cyclase CruA: Cvib_1484.
3. beta-Carotene => beta-Cryptoxanthin. Reaction R07558. No gene is listed for this step.
4. beta-Cryptoxanthin => Zeaxanthin. Reaction R07559. No gene is listed for this step.

[Further reactions]
- Lycopene => 1-Hydroxy-1,2-dihydrolycopene. Lycopene + H2O <=> 1-Hydroxy-1,2-dihydrolycopene (R07519, EC 4.2.1.131). Catalysed by carotenoid 1,2-hydratase: Cvib_1502.
- Anhydrorhodovibrin => Rhodovibrin. Anhydrorhodovibrin + H2O <=> Rhodovibrin (R07522, EC 4.2.1.131). Catalysed by carotenoid 1,2-hydratase: Cvib_1502.
- gamma-Carotene => 1'-Hydroxy-gamma-carotene. gamma-Carotene + H2O <=> 1'-Hydroxy-gamma-carotene (R07516, EC 4.2.1.131). Catalysed by carotenoid 1,2-hydratase: Cvib_1502.
- Prephytoene diphosphate => 15-cis-Phytoene. Prephytoene diphosphate <=> all-trans-Phytoene + Diphosphate (R07270, EC 2.5.1.32). Catalysed by 15-cis-phytoene synthase: Cvib_0699.
- 15-cis-Phytoene => all-trans-Phytofluene. all-trans-Phytoene + Acceptor <=> all-trans-Phytofluene + Reduced acceptor (R04786, EC 1.3.5.5). Catalysed by 15-cis-phytoene desaturase: Cvib_1032.
- all-trans-Neurosporene => Chloroxanthin. all-trans-Neurosporene + H2O <=> Chloroxanthin (R07532, EC 4.2.1.131). Catalysed by carotenoid 1,2-hydratase: Cvib_1502.
- Spheroidene => Hydroxyspheroidene. Spheroidene + H2O <=> Hydroxyspheroidene (R07536, EC 4.2.1.131). Catalysed by carotenoid 1,2-hydratase: Cvib_1502.
- Spheroidenone => Hydroxyspheroidenone. Spheroidenone + H2O <=> Hydroxyspheroidenone (R07539, EC 4.2.1.131). Catalysed by carotenoid 1,2-hydratase: Cvib_1502.
- 3,4-Dihydroanhydrorhodovibrin => 3',4'-Dihydrorhodovibrin. 3,4-Dihydroanhydrorhodovibrin + H2O <=> 3',4'-Dihydrorhodovibrin (R07528, EC 4.2.1.131). Catalysed by carotenoid 1,2-hydratase: Cvib_1502.
- gamma-Carotene => Chlorobactene. gamma-Carotene + 2 Acceptor <=> Chlorobactene + 2 Reduced acceptor (R07541, EC 1.3.99.39). Catalysed by carotenoid phi-ring synthase / carotenoid chi-ring synthase: Cvib_0486.
- Chlorobactene => Hydroxychlorobactene. Chlorobactene + H2O <=> Hydroxychlorobactene (R07543, EC 4.2.1.131). Catalysed by carotenoid 1,2-hydratase: Cvib_1502.
- Hydroxychlorobactene <=> Hydroxychlorobactene glucoside (R07544). Catalysed by chlorobactene glucosyltransferase: Cvib_0308.
- Hydroxychlorobactene glucoside <=> Hydroxychlorobactene glucoside ester (R07545). Catalysed by chlorobactene lauroyltransferase: Cvib_0769.
- 1'-Hydroxy-gamma-carotene <=> 1'-Hydroxy-gamma-carotene glucoside (R07546). Catalysed by chlorobactene glucosyltransferase: Cvib_0308.
- 1'-Hydroxy-gamma-carotene glucoside <=> 1'-Hydroxy-gamma-carotene glucoside ester (R07547). Catalysed by chlorobactene lauroyltransferase: Cvib_0769.
- beta-Carotene => beta-Isorenieratene. beta-Carotene + 2 Acceptor <=> beta-Isorenieratene + 2 Reduced acceptor (R07857, EC 1.3.99.39). Catalysed by carotenoid phi-ring synthase / carotenoid chi-ring synthase: Cvib_0486.
- beta-Isorenieratene => Isorenieratene. beta-Isorenieratene + 2 Acceptor <=> Isorenieratene + 2 Reduced acceptor (R07858, EC 1.3.99.39). Catalysed by carotenoid phi-ring synthase / carotenoid chi-ring synthase: Cvib_0486.
